Pathway: Sulfoquinovose metabolism - Nocardioides okcheonensis
KEGG pathway noq00566
Organism: Nocardioides okcheonensis (Prokaryotes > Bacteria > Actinomycetota > Nocardioides)
The steps and any description are KEGG's general ones. This genome's genes are matched to them by orthology.

## Reactions
- 6-Sulfo-beta-D-quinovose <=> 6-Deoxy-6-sulfo-D-fructose (R10765, EC 5.3.1.31). Catalysed by sulfoquinovose isomerase: LN652_16315.
- (2R)-3-Sulfolactate <=> 3-Sulfopyruvate. (2R)-3-Sulfolactate + NAD+ <=> 3-Sulfopyruvate + NADH + H+ (R07136, EC 1.1.1.37). Catalysed by malate dehydrogenase: LN652_18140.
